Organism: Sphaerimonospora thailandensis. Proteins placed by automatic annotation (unreviewed entries).

Sub-pathway: chorismate from D-erythrose 4-phosphate and phosphoenolpyruvate
Step 1 of 7: 3-deoxy-7-phosphoheptulonate synthase (EC 2.5.1.54). Genes: Mth01_02380 (A0A8J3VXK5), aroH (Mth01_06840, A0A8J3VXZ5)
  D-erythrose 4-phosphate + phosphoenolpyruvate + H2O = 7-phospho-2-dehydro-3-deoxy-D-arabino-heptonate + phosphate [RHEA:14717]
Step 2 of 7: 3-dehydroquinate synthase (EC 4.2.3.4). Genes: aroB (Mth01_36850, A0A8J3W0B9)
  7-phospho-2-dehydro-3-deoxy-D-arabino-heptonate = 3-dehydroquinate + phosphate [RHEA:21968]
Step 3 of 7: 3-dehydroquinate dehydratase (EC 4.2.1.10). Genes: aroQ (Mth01_36840, A0A8J3W148)
  3-dehydroquinate = 3-dehydroshikimate + H2O [RHEA:21096]
Step 5 of 7: shikimate kinase (EC 2.7.1.71). Genes: aroK (Mth01_36860, A0A8J3W0T6)
  shikimate + ATP = 3-phosphoshikimate + ADP + H(+) [RHEA:13121]
Step 6 of 7: 3-phosphoshikimate 1-carboxyvinyltransferase (EC 2.5.1.19). Genes: aroA2 (Mth01_44770, A0A8J3RCK7), aroA1 (Mth01_55500, A0A8J3RCN0)
  3-phosphoshikimate + phosphoenolpyruvate = 5-O-(1-carboxyvinyl)-3-phosphoshikimate + phosphate [RHEA:21256]
Step 7 of 7: chorismate synthase (EC 4.2.3.5). Genes: aroC (Mth01_36870, A0A8J3VZR0)
  5-O-(1-carboxyvinyl)-3-phosphoshikimate = chorismate + phosphate [RHEA:21020]

Pathway: chorismate biosynthesis (metabolic intermediate biosynthesis) in Sphaerimonospora thailandensis.
